# Protein processing in endoplasmic reticulum - Chrysoperla carnea
KEGG pathway ccrn04141
Organism: Chrysoperla carnea (Eukaryotes > Animals > Insects > other Insecta)
Genes are placed on KEGG's reference pathway by orthology. The organism may not use every step.
Class: Genetic Information Processing > Folding, sorting and degradation

The endoplasmic reticulum (ER) is a subcellular organelle where proteins are folded with the help of lumenal chaperones. Newly synthesized peptides enter the ER via the sec61 pore and are glycosylated. Correctly folded proteins are packaged into transport vesicles that shuttle them to the Golgi complex. Misfolded proteins are retained within the ER lumen in complex with molecular chaperones. Proteins that are terminally misfolded bind to BiP and are directed toward degradation through the proteasome in a process called ER-associated degradation (ERAD). Accumulation of misfolded proteins in the ER causes ER stress and activates a signaling pathway called the unfolded protein response (UPR). In certain severe situations, however, the protective mechanisms activated by the UPR are not sufficient to restore normal ER function and cells die by apoptosis.

Interactions and regulation (reference wiring, genes placed by orthology)
* Sec13/Sec31 binds Sec23 and Sar1.
* 123296757 [PREB] activates Sar1.
* Ero1L activates Pdi group (Pdi, CaBP1, wbl, 123294124 [PDIA6], 123302076 [TXNDC5], 123305858 [TXNDC5]).
* 123298239 [BCAP31] binds the complex of l(1)G0320/SsRbeta/Tapdelta + Sec61alpha/Sec61beta/123293835 [SEC61G].
* Gint3/123301497 [UBXN1_4]/123300057 [NSFL1C] binds TER94.
* Npl4 binds TER94 and Ufd1-like.
* PEK activates eIF2alpha by phosphorylation.
* Ask1 activates 123293227 [MAP2K7].
* 123293227 [MAP2K7] activates bsk.

Genes
* 123298414: dolichyl-diphosphooligosaccharide---protein glycosyltransferase subunit 4 [K00730]
* 123305826: mannosyl-oligosaccharide 1,2-alpha-mannosidase IA-like isoform X1 [K01230; EC 3.2.1.113]
* Pngl (123298734): peptide-N(4)-(N-acetyl-beta- glucosaminyl)asparagine amidase [K01456; EC 3.5.1.52]
* 123292238: S-phase kinase-associated protein 1 [K03094]
* eIF2alpha (123304427): translation initiation factor 2 subunit 1 [K03237]
* 123293529: heat shock protein 68-like isoform X1 [K03283]
* 123294286: heat shock protein 70 A1-like isoform X1 [K03283]
* 123294287: heat shock protein 70 A1-like isoform X1 [K03283]
* 123297509: heat shock protein 70 A1-like isoform X1 [K03283]
* 123297752: heat shock protein 70 A1-like isoform X1 [K03283]
* 123297902: heat shock protein 70 A1-like isoform X1 [K03283]
* 123299005: heat shock protein 70 A1-like isoform X1 [K03283]
* 123299067: heat shock 70 kDa protein-like isoform X1 [K03283]
* 123303453: heat shock protein 68-like isoform X1 [K03283]
* Hsc70-4 (123304792): heat shock 70 kDa protein cognate 4 [K03283]
* 123304976: heat shock protein 68-like isoform X1 [K03283]
* Cul1 (123299641): cullin 1 [K03347]
* Roc1a (123293855): RING-box protein 1A [K03868; EC 2.3.2.32]
* Hsp83 (123306014): molecular chaperone HtpG [K04079]
* Ask1 (123306181): mitogen-activated protein kinase kinase kinase 15 isoform X1 [K04426; EC 2.7.11.25]
* 123293227: dual specificity mitogen-activated protein kinase kinase hemipterous-like isoform X1 [K04431; EC 2.7.12.2]
* bsk (123300041): stress-activated protein kinase JNK isoform X1 [K04440; EC 2.7.11.24]
* Ubqn (123291973): ubiquilin [K04523]
* 123292293: ubiquitin-conjugating enzyme E2 J2 [K04554; EC 2.3.2.23]
* Ubc7 (123295390): ubiquitin-conjugating enzyme E2 G2 [K04555; EC 2.3.2.23]
* park (123290926): E3 ubiquitin-protein ligase parkin isoform X1 [K04556; EC 2.3.2.31]
* Tapdelta (123305134): translocon-associated protein subunit delta [K04571]
* GCS2alpha (123296490): neutral alpha-glucosidase AB [K05546; EC 3.2.1.207]
* eff (123291892): ubiquitin-conjugating enzyme E2-17 kDa [K06689; EC 2.3.2.23]
* Stt3B (123293587): dolichyl-diphosphooligosaccharide--protein glycosyltransferase subunit STT3B isoform X1 [K07151; EC 2.4.99.18]
* Stt3A (123302526): dolichyl-diphosphooligosaccharide--protein glycosyltransferase subunit STT3A [K07151; EC 2.4.99.18]
* 123293835: protein transport protein SEC61 subunit gamma and related proteins [K07342]
* S2P (123301184): membrane-bound transcription factor site-2 protease [K07765; EC 3.4.24.85]
* Sar1 (123290523): GTP-binding protein SAR1 [K07953; EC 3.6.5.-]
* 123291375: calnexin [K08054]
* 123302509: protein disulfide-isomerase A3 [K08056; EC 5.3.4.1]
* 123301375: calreticulin [K08057]
* GCS2beta (123291058): protein kinase C substrate 80K-H [K08288]
* S1P (123296694): membrane-bound transcription factor site-1 protease isoform X1 [K08653; EC 3.4.21.112]
* Ire1 (123294712): serine/threonine-protein kinase/endoribonuclease IRE2 [K08852; EC 2.7.11.1, 3.1.26.-]
* PEK (123302329): eukaryotic translation initiation factor 2-alpha kinase [K08860; EC 2.7.11.1]
* Atf6 (123291698): cyclic AMP-dependent transcription factor ATF-6 alpha isoform X1 [K09054]
* Sec61beta (123290616): protein transport protein SEC61 subunit beta [K09481]
* Hsc70Cb (123297724): heat shock protein 110kDa [K09485]
* Grp170 (123305692): hypoxia up-regulated 1 [K09486]
* Gp93 (123301562): heat shock protein 90kDa beta [K09487]
* Hsc70-3 (123291926): endoplasmic reticulum chaperone BiP isoform X1 [K09490; EC 5.6.1.10]
* Droj2 (123297231): DnaJ homolog subfamily A member 1 [K09502]
* 123303256: DnaJ homolog subfamily A member 2 [K09503]
* 123302370: DnaJ homolog subfamily B member 1 [K09507]
* mrj (123294487): DnaJ homolog subfamily B member 2 [K09508]
* shv (123305854): DnaJ homolog subfamily B member 11 [K09517]
* 123299324: DnaJ homolog subfamily B member 12 [K09518]
* 123295302: DnaJ homolog subfamily C member 1 [K09521]
* P58IPK (123293144): DnaJ homolog subfamily C member 3 [K09523]
* Csp (123305368): DnaJ homolog subfamily C member 5 [K09525]
* Sec63 (123292241): translocation protein SEC63 [K09540]
* 123295272: protein lethal(2)essential for life-like [K09542]
* 123298606: protein lethal(2)essential for life-like [K09542]
* 123298098: BCL2-associated athanogene 2 [K09556]
* STUB1 (123294561): E3 ubiquitin-protein ligase CHIP [K09561; EC 2.3.2.27]
* 123300917: hsp70-interacting protein [K09562]
* Pdi (123297272): protein disulfide-isomerase [K09580; EC 5.3.4.1]
* 123294124: protein disulfide-isomerase A6 homolog [K09584; EC 5.3.4.1]
* CaBP1 (123302213): protein disulfide-isomerase A6 homolog [K09584; EC 5.3.4.1]
* wbl (123300591): endoplasmic reticulum protein 29 [K09586]
* ergic53 (123299974): lectin, mannose-binding 1 [K10080]
* 123306178: lectin, mannose-binding 2 [K10082]
* Edem1 (123291718): ER degradation enhancer, mannosidase alpha-like 2 [K10085]
* Edem2 (123295071): ER degradation enhancer, mannosidase alpha-like 3 [K10086]
* 123293015: F-box only protein 44-like [K10100]
* Ube2g1 (123299587): ubiquitin-conjugating enzyme E2 G1 [K10575; EC 2.3.2.23]
* 123298492: ubiquitin-conjugating enzyme E2 J1-like [K10578; EC 2.3.2.23]
* Ube4B (123300154): ubiquitin conjugation factor E4 B [K10597; EC 2.3.2.27]
* sip3 (123298510): E3 ubiquitin-protein ligase synoviolin A [K10601; EC 2.3.2.27]
* 123298106: E3 ubiquitin-protein ligase AMFR-like [K10636; EC 2.3.2.36]
* 123298487: E3 ubiquitin-protein ligase MARCHF6 isoform X1 [K10661; EC 2.3.2.27]
* 123295316: E3 ubiquitin-protein ligase RNF185-like [K10666; EC 2.3.2.27]
* Rad23 (123300389): UV excision repair protein RAD23 homolog B [K10839]
* Ero1L (123302640): ERO1-like protein alpha [K10950; EC 1.8.4.-]
* Sec61alpha (123304952): protein transport protein SEC61 subunit alpha [K10956]
* Der-1 (123290897): Derlin-1 [K11519]
* Uggt (123305246): UDP-glucose:glycoprotein glucosyltransferase [K11718; EC 2.4.1.-]
* 123296532: ataxin-3 [K11863; EC 3.4.22.-]
* Trp1 (123292139): translocation protein SEC62 [K12275]
* 123302355: dolichyl-diphosphooligosaccharide---protein glycosyltransferase subunit 1 (ribophorin I) [K12666]
* OstDelta (123296581): dolichyl-diphosphooligosaccharide---protein glycosyltransferase subunit 2 (ribophorin II) [K12667]
* Dad1 (123298398): dolichyl-diphosphooligosaccharide---protein glycosyltransferase subunit DAD1/OST2 [K12668]
* Ost48 (123295335): dolichyl-diphosphooligosaccharide---protein glycosyltransferase subunit DDOST/WBP1 [K12670]
* l(1)G0320 (123299171): translocon-associated protein subunit alpha [K13249]
* SsRbeta (123302528): translocon-associated protein subunit beta [K13250]
* TER94 (123297427): transitional endoplasmic reticulum ATPase TER94 isoform X1 [K13525]
* Yod1 (123290506): ubiquitin thioesterase OTU1 [K13719; EC 3.1.2.-]
* 123302076: thioredoxin domain-containing protein 5 homolog [K13984; EC 5.3.4.1]
* 123305858: thioredoxin domain-containing protein 5-like [K13984; EC 5.3.4.1]
* Der-2 (123291945): Derlin-2/3 [K13989]
* 123296094: HSP20 family protein [K13993]
* Sil1 (123305129): nucleotide exchange factor SIL1 [K14001]
* 123296757: prolactin regulatory element-binding protein [K14003]
* Sec13 (123293947): protein SEC13 homolog [K14004]
* Sec31 (123299647): protein transport protein SEC31 [K14005]
* Sec23 (123292099): protein transport protein SEC23 [K14006]
* 123294567: endoplasmic reticulum lectin 1 [K14008]
* 123298239: B-cell receptor-associated protein 31 [K14009]
* TRAM (123298517): translocating chain-associated membrane protein 1 [K14010]
* Gint3 (123299122): UBX domain-containing protein 6 [K14011]
* 123300057: UBX domain-containing protein 1 [K14012]
* Npl4 (123296562): nuclear protein localization protein 4 homolog [K14015]
* Ufd1-like (123301004): ubiquitin recognition factor in ER-associated degradation protein 1 [K14016]
* Plap (123293844): phospholipase A-2-activating protein [K14018]
* Hrd3 (123291403): SEL1 protein [K14026]
* Ostgamma (123292150): dolichyl-diphosphooligosaccharide---protein glycosyltransferase subunit MAGT1/TUSC3 [K19478]
* alpha-Man-Ib (123295362): endoplasmic reticulum mannosyl-oligosaccharide 1,2-alpha-mannosidase [K23741; EC 3.2.1.209]
* 123301497: UBX domain-containing protein 4 [K24348]
* 123305780: oligosaccharyltransferase complex subunit OSTC [K26501]
* kud (123295817): transmembrane protein 258 [K26502]
* 123302790: dolichyl-diphosphooligosaccharide--protein glycosyltransferase subunit KCP2 [K28202]
